D-Alanine metabolism in unclassified Ruminococcaceae (metagenomic species pangenome msp_0784)
Subsystem of Gut microbiome atlas model msp_0784, a genome-scale metabolic model of unclassified Ruminococcaceae (metagenomic species pangenome msp_0784). It holds 4 reactions.
The model file names no subsystems; reactions are grouped by the subsystem or pathway that their identifiers have in BiGG, VMH, KEGG or MetaCyc, so a group may be only a fragment of its pathway.

- L-Alanine <=> D-Alanine in the cytosol. L-Alanine racemase (EC 5.1.1.1), no gene assigned.
- 2-Oxoglutarate + D-Alanine <=> Pyruvate + D-Glutamate in the cytosol. D-Alanine:2-oxoglutarate aminotransferase (EC 2.6.1.21), no gene assigned.
- ATP + 2 D-Alanine => ADP + Phosphate + H+ + Ala-Ala in the cytosol. D-AlanineD-Alanine ligase (ADP-forming) (EC 6.3.2.4), no gene assigned.
- ATP + D-Alanine + (Ribitol phosphate)n <=> PPi + AMP + O-D-Alanyl-poly(ribitol phosphate) in the cytosol. D-Alanine:poly(ribitol phosphate) ligase (AMP-forming) (EC 6.1.1.13), no gene assigned.